Amino acid metabolism > biosynthesis > shikimate family > tryptophan > anthranilate synthase heterodimer
Davidia involucrata, MapMan bin assignment (PLAZA 5.0)

Identifier: 4.1.5.3.1
Parent bin: Amino acid metabolism > biosynthesis > shikimate family > tryptophan
Child terms with annotated genes: Amino acid metabolism > biosynthesis > shikimate family > tryptophan > anthranilate synthase heterodimer > subunit alpha (3); Amino acid metabolism > biosynthesis > shikimate family > tryptophan > anthranilate synthase heterodimer > subunit beta (2)

Amino acid metabolism > biosynthesis > shikimate family > tryptophan > anthranilate synthase heterodimer > subunit alpha (3):
- Dinv17975
- Dinv28629
- Dinv34406

Amino acid metabolism > biosynthesis > shikimate family > tryptophan > anthranilate synthase heterodimer > subunit beta (2):
- Dinv14372
- Dinv05685
